L-lysine biosynthesis via DAP pathway in Thalassobius vesicularis

Class: Amino-acid biosynthesis. Proteins placed by automatic annotation (unreviewed entries).

Sub-pathway: (S)-tetrahydrodipicolinate from L-aspartate
Step 1 of 4: aspartate kinase (EC 2.7.2.4). Genes: E7681_13710 (A0A4S3M724)
  L-aspartate + ATP = 4-phospho-L-aspartate + ADP [RHEA:23776]
Step 2 of 4: aspartate-semialdehyde dehydrogenase (EC 1.2.1.11). Genes: asd (E7681_09770, A0A4S3MAM3)
  L-aspartate 4-semialdehyde + phosphate + NADP(+) = 4-phospho-L-aspartate + NADPH + H(+) [RHEA:24284]
Step 3 of 4: 4-hydroxy-tetrahydrodipicolinate synthase (EC 4.3.3.7). Genes: dapA (E7681_10450, A0A4V3UZ17)
  L-aspartate 4-semialdehyde + pyruvate = (2S,4S)-4-hydroxy-2,3,4,5-tetrahydrodipicolinate + H2O + H(+) [RHEA:34171]
Step 4 of 4: 4-hydroxy-tetrahydrodipicolinate reductase (EC 1.17.1.8). Genes: dapB (E7681_10315, A0A4S3M942)
  (S)-2,3,4,5-tetrahydrodipicolinate + NAD(+) + H2O = (2S,4S)-4-hydroxy-2,3,4,5-tetrahydrodipicolinate + NADH + H(+) [RHEA:35323]
  (S)-2,3,4,5-tetrahydrodipicolinate + NADP(+) + H2O = (2S,4S)-4-hydroxy-2,3,4,5-tetrahydrodipicolinate + NADPH + H(+) [RHEA:35331]

Sub-pathway: LL-2,6-diaminopimelate from (S)-tetrahydrodipicolinate (succinylase route)
Step 1 of 3: 2,3,4,5-tetrahydropyridine-2,6-dicarboxylate N-succinyltransferase (EC 2.3.1.117). Genes: dapD (E7681_01965, A0A4S3MCP7)
  (S)-2,3,4,5-tetrahydrodipicolinate + succinyl-CoA + H2O = (S)-2-succinylamino-6-oxoheptanedioate + CoA [RHEA:17325]
Step 3 of 3: succinyl-diaminopimelate desuccinylase (EC 3.5.1.18). Genes: dapE (E7681_01995, A0A4S3MFX0)
  N-succinyl-(2S,6S)-2,6-diaminopimelate + H2O = (2S,6S)-2,6-diaminopimelate + succinate [RHEA:22608]

Sub-pathway: DL-2,6-diaminopimelate from LL-2,6-diaminopimelate
Step 1 of 1: diaminopimelate epimerase (EC 5.1.1.7). Genes: dapF (E7681_01840, A0A4S3MEP0)
  (2S,6S)-2,6-diaminopimelate = meso-2,6-diaminopimelate [RHEA:15393]

Sub-pathway: L-lysine from DL-2,6-diaminopimelate
Step 1 of 1: diaminopimelate decarboxylase (EC 4.1.1.20). Genes: lysA (E7681_05710, A0A4S3MCD0)
  meso-2,6-diaminopimelate + H(+) = L-lysine + CO2 [RHEA:15101]
